Mycolic acid biosynthesis - Mycobacterium lentiflavum
KEGG pathway mlw00074
Organism: Mycobacterium lentiflavum (Prokaryotes > Bacteria > Actinomycetota > Mycobacterium)
Derived from the reference map by orthology, which does not show that the pathway is active here.
Class: Metabolism > Lipid metabolism

## Meromycolic acid biosynthesis, initiation and elongation FAS II (KasA and KasB) (module M00886, complete in this genome)
(1) Acetyl-CoA => Malonyl-CoA. ATP + Acetyl-CoA + HCO3- <=> ADP + Orthophosphate + Malonyl-CoA (R00742, EC 6.4.1.2). Catalysed by acetyl-CoA/propionyl-CoA/long-chain acyl-CoA carboxylase, biotin carboxylase, biotin carboxyl carrier protein: MJO58_06065; acetyl-CoA/propionyl-CoA carboxylase carboxyl transferase subunit: MJO58_16840.
(2) Malonyl-CoA + Acyl-carrier protein => Malonyl-[acyl-carrier protein]. Malonyl-CoA + Acyl-carrier protein <=> CoA + Malonyl-[acyl-carrier protein] (R01626, EC 2.3.1.39, 2.3.1.-). Catalysed by [acyl-carrier-protein] S-malonyltransferase: MJO58_04525, MJO58_16820; fatty acid synthase, bacteria type: MJO58_19460.
(3) Long-chain acyl-CoA + Malonyl-[acyl-carrier protein] => Long-chain 3-oxoacyl-[acyl-carrier protein]. Long-chain acyl-CoA + Malonyl-[acyl-carrier protein] <=> Long-chain 3-oxoacyl-[acyl-carrier protein] + CoA + CO2 (R13257, EC 2.3.1.301). Catalysed by mycobacterial beta-ketoacyl-[acyl-carrier protein] synthase III: MJO58_04045.
(4) From the product of step 2: Long-chain acyl-[acyl-carrier protein] + Malonyl-[acyl-carrier protein] => Long-chain 3-oxoacyl-[acyl-carrier protein]. Long-chain acyl-[acyl-carrier protein] + Malonyl-[acyl-carrier protein] <=> Long-chain 3-oxoacyl-[acyl-carrier protein] + CO2 + Acyl-carrier protein (R13258, EC 2.3.1.293). Catalysed by meromycolic acid 3-oxoacyl-[acyl-carrier protein] synthase I: kasA (MJO58_16830).
(5) Long-chain 3-oxoacyl-[acyl-carrier protein] => Long-chain (3R)-3-hydroxyacyl-[acyl-carrier protein]. Long-chain (3R)-3-hydroxyacyl-[acyl-carrier protein] + NADP+ <=> Long-chain 3-oxoacyl-[acyl-carrier protein] + NADPH + H+ (R13259, EC 1.1.1.-). Catalysed by meromycolic acid 3-oxoacyl-[acyl-carrier protein] reductase: fabG1 (MJO58_11465).
(6) Long-chain (3R)-3-hydroxyacyl-[acyl-carrier protein] => Long-chain trans-2-enoyl-[acyl-carrier protein]. Long-chain (3R)-3-hydroxyacyl-[acyl-carrier protein] <=> Long-chain trans-2-enoyl-[acyl-carrier protein] + H2O (R13260, EC 4.2.1.-). Catalysed by meromycolic acid (3R)-3-hydroxyacyl-[acyl-carrier protein] dehydratase HadA: hadA (MJO58_04425); meromycolic acid (3R)-3-hydroxyacyl-[acyl-carrier protein] dehydratase HadB: hadB (MJO58_04430); meromycolic acid (3R)-3-hydroxyacyl-[acyl-carrier protein] dehydratase HadAB: MJO58_23005.
(7) Long-chain trans-2-enoyl-[acyl-carrier protein] => Long-chain acyl-[acyl-carrier protein]. Long-chain acyl-[acyl-carrier protein] + NAD+ <=> Long-chain trans-2-enoyl-[acyl-carrier protein] + NADH + H+ (R13261, EC 1.3.1.118). Catalysed by meromycolic acid enoyl-[acyl-carrier protein] reductase: inhA (MJO58_11470).
(8) From the product of step 2: Very-long-chain acyl-[acyl-carrier protein] + Malonyl-[acyl-carrier protein] => Very-long-chain 3-oxoacyl-[acyl-carrier protein]. Very-long-chain acyl-[acyl-carrier protein] + Malonyl-[acyl-carrier protein] <=> Very-long-chain 3-oxoacyl-[acyl-carrier protein] + CO2 + Acyl-carrier protein (R13262, EC 2.3.1.293). Catalysed by meromycolic acid 3-oxoacyl-[acyl-carrier protein] synthase I: kasA.
(9) Very-long-chain 3-oxoacyl-[acyl-carrier protein] => Very-long-chain (3R)-3-hydroxyacyl-[acyl-carrier protein]. Very-long-chain (3R)-3-hydroxyacyl-[acyl-carrier protein] + NADP+ <=> Very-long-chain 3-oxoacyl-[acyl-carrier protein] + NADPH + H+ (R13263, EC 1.1.1.-). Catalysed by meromycolic acid 3-oxoacyl-[acyl-carrier protein] reductase: fabG1.
(10) Very-long-chain (3R)-3-hydroxyacyl-[acyl-carrier protein] => Very-long-chain trans-2-enoyl-[acyl-carrier protein]. Very-long-chain (3R)-3-hydroxyacyl-[acyl-carrier protein] <=> Very-long-chain trans-2-enoyl-[acyl-carrier protein] + H2O (R13264, EC 4.2.1.-). Catalysed by meromycolic acid (3R)-3-hydroxyacyl-[acyl-carrier protein] dehydratase HadA: hadA; meromycolic acid (3R)-3-hydroxyacyl-[acyl-carrier protein] dehydratase HadB: hadB; meromycolic acid (3R)-3-hydroxyacyl-[acyl-carrier protein] dehydratase HadAB: MJO58_23005.
(11) Very-long-chain trans-2-enoyl-[acyl-carrier protein] => Very-long-chain acyl-[acyl-carrier protein]. Very-long-chain acyl-[acyl-carrier protein] + NAD+ <=> Very-long-chain trans-2-enoyl-[acyl-carrier protein] + NADH + H+ (R13265, EC 1.3.1.118). Catalysed by meromycolic acid enoyl-[acyl-carrier protein] reductase: inhA.
(12) From the product of step 2: Ultra-long-chain mono-unsaturated acyl-[acyl-carrier protein] + Malonyl-[acyl-carrier protein] => Ultra-long-chain mono-unsaturated 3-oxo-fatty acyl-[acyl-carrier protein]. Ultra-long-chain mono-unsaturated acyl-[acyl-carrier protein] + Malonyl-[acyl-carrier protein] <=> Ultra-long-chain mono-unsaturated 3-oxo-fatty acyl-[acyl-carrier protein] + CO2 + Acyl-carrier protein (R13266, EC 2.3.1.293). Catalysed by meromycolic acid 3-oxoacyl-[acyl-carrier protein] synthase I: kasA.
(13) Ultra-long-chain mono-unsaturated 3-oxo-fatty acyl-[acyl-carrier protein] => Ultra-long-chain mono-unsaturated (3R)-3-hydroxyacyl-[acyl-carrier protein]. Ultra-long-chain mono-unsaturated (3R)-3-hydroxyacyl-[acyl-carrier protein] + NADP+ <=> Ultra-long-chain mono-unsaturated 3-oxo-fatty acyl-[acyl-carrier protein] + NADPH + H+ (R13267, EC 1.1.1.-). Catalysed by meromycolic acid 3-oxoacyl-[acyl-carrier protein] reductase: fabG1.
(14) Ultra-long-chain mono-unsaturated (3R)-3-hydroxyacyl-[acyl-carrier protein] => Ultra-long-chain mono-unsaturated trans-2-enoyl-[acyl-carrier protein]. Ultra-long-chain mono-unsaturated (3R)-3-hydroxyacyl-[acyl-carrier protein] <=> Ultra-long-chain mono-unsaturated trans-2-enoyl-[acyl-carrier protein] + H2O (R13268, EC 4.2.1.-). Catalysed by meromycolic acid (3R)-3-hydroxyacyl-[acyl-carrier protein] dehydratase HadA: hadA; meromycolic acid (3R)-3-hydroxyacyl-[acyl-carrier protein] dehydratase HadB: hadB; meromycolic acid (3R)-3-hydroxyacyl-[acyl-carrier protein] dehydratase HadAB: MJO58_23005.
(15) Ultra-long-chain mono-unsaturated trans-2-enoyl-[acyl-carrier protein] => Ultra-long-chain mono-unsaturated acyl-[acyl-carrier protein]. Ultra-long-chain mono-unsaturated acyl-[acyl-carrier protein] + NAD+ <=> Ultra-long-chain mono-unsaturated trans-2-enoyl-[acyl-carrier protein] + NADH + H+ (R13269, EC 1.3.1.118). Catalysed by meromycolic acid enoyl-[acyl-carrier protein] reductase: inhA.
(16) From the product of step 2: Ultra-long-chain di-unsaturated acyl-[acyl-carrier protein] + Malonyl-[acyl-carrier protein] => Ultra-long-chain di-unsaturated 3-oxo-fatty acyl-[acyl-carrier protein]. Ultra-long-chain di-unsaturated acyl-[acyl-carrier protein] + Malonyl-[acyl-carrier protein] <=> Ultra-long-chain di-unsaturated 3-oxo-fatty acyl-[acyl-carrier protein] + CO2 + Acyl-carrier protein (R13270, EC 2.3.1.294). Catalysed by meromycolic acid 3-oxoacyl-[acyl-carrier protein] synthase II: kasB (MJO58_05580), kasB (MJO58_16835).
(17) Ultra-long-chain di-unsaturated 3-oxo-fatty acyl-[acyl-carrier protein] => Ultra-long-chain di-unsaturated (3R)-3-hydroxyacyl-[acyl-carrier protein]. Ultra-long-chain di-unsaturated (3R)-3-hydroxyacyl-[acyl-carrier protein] + NADP+ <=> Ultra-long-chain di-unsaturated 3-oxo-fatty acyl-[acyl-carrier protein] + NADPH + H+ (R13271, EC 1.1.1.-). Catalysed by meromycolic acid 3-oxoacyl-[acyl-carrier protein] reductase: fabG1.
(18) Ultra-long-chain di-unsaturated (3R)-3-hydroxyacyl-[acyl-carrier protein] => Ultra-long-chain di-unsaturated trans-2-enoyl-[acyl-carrier protein]. Ultra-long-chain di-unsaturated (3R)-3-hydroxyacyl-[acyl-carrier protein] <=> Ultra-long-chain di-unsaturated trans-2-enoyl-[acyl-carrier protein] + H2O (R13272, EC 4.2.1.-). Catalysed by meromycolic acid (3R)-3-hydroxyacyl-[acyl-carrier protein] dehydratase HadB: hadB; meromycolic acid (3R)-3-hydroxyacyl-[acyl-carrier protein] dehydratase HadC: hadC (MJO58_04435); meromycolic acid (3R)-3-hydroxyacyl-[acyl-carrier protein] dehydratase HadD: MJO58_03890.
(19) Ultra-long-chain di-unsaturated trans-2-enoyl-[acyl-carrier protein] => Ultra-long-chain di-unsaturated acyl-[acyl-carrier protein]. Ultra-long-chain di-unsaturated acyl-[acyl-carrier protein] + NAD+ <=> Ultra-long-chain di-unsaturated trans-2-enoyl-[acyl-carrier protein] + NADH + H+ (R13273, EC 1.3.1.118). Catalysed by meromycolic acid enoyl-[acyl-carrier protein] reductase: inhA.

## Mycolic acid biosynthesis, meromycolic acid + alpha-carboxyacyl-CoA + trehalose => TMM => TDM/mAGP/GMM (module M00887, complete in this genome)
(1) Very-long-chain acyl-CoA => Very-long-chain alpha-carboxyacyl-CoA. ATP + Very-long-chain acyl-CoA + HCO3- <=> ADP + Orthophosphate + Very-long-chain alpha-carboxyacyl-CoA (R13256, EC 6.4.1.-). Catalysed by acetyl-CoA/propionyl-CoA/long-chain acyl-CoA carboxylase, biotin carboxylase, biotin carboxyl carrier protein: MJO58_06065; long-chain acyl-CoA carboxylase carboxyl transferase subunit: MJO58_26835; propionyl-CoA/long-chain acyl-CoA carboxylase carboxyl transferase subunit: MJO58_06090; acyl-CoA carboxylase epsilon subunit: MJO58_06085.
(2) New starting compound: Meromycolic acid => Meromycoloyl-[acp Pks13]. ATP + Meromycolic acid + Acyl-carrier protein <=> AMP + Diphosphate + Meromycoloyl-[acp Pks13] (R13274, EC 6.2.1.-). Catalysed by fatty acyl-AMP ligase FadD32: fadD32 (MJO58_26845).
(3) Meromycoloyl-[acp Pks13] + Very-long-chain alpha-carboxyacyl-CoA + alpha,alpha-Trehalose => Trehalose mycolic-beta-ketoester. Meromycoloyl-[acp] + Very-long-chain alpha-carboxyacyl-CoA + alpha,alpha-Trehalose <=> Trehalose mycolic-beta-ketoester + CoA + CO2 + Acyl-carrier protein (R13275). Catalysed by polyketide synthase 13: pks13 (MJO58_26840).
(4) Trehalose mycolic-beta-ketoester => Trehalose monomycolate. Trehalose monomycolate + NADP+ <=> Trehalose mycolic-beta-ketoester + NADPH + H+ (R13276). Catalysed by mycolic acid reductase: cmrA (MJO58_19310).
(5) Trehalose monomycolate => Trehalose dimycolate. 2 Trehalose monomycolate <=> alpha,alpha-Trehalose + Trehalose dimycolate (R13277, EC 2.3.1.122). Catalysed by diacylglycerol O-acyltransferase / trehalose O-mycolyltransferase / mycolyltransferase Ag85: ag85C (MJO58_01485), MJO58_14065, ag85A (MJO58_26860).
(6) From the product of step 4: Trehalose monomycolate => mAGP. Trehalose monomycolate + AGP <=> alpha,alpha-Trehalose + mAGP (R13278, EC 2.3.1.-). Catalysed by diacylglycerol O-acyltransferase / trehalose O-mycolyltransferase / mycolyltransferase Ag85: ag85C, MJO58_14065, ag85A.
(7) From the product of step 4: Trehalose monomycolate + D-Glucose => Glucose monomycolate. Trehalose monomycolate + D-Glucose <=> alpha,alpha-Trehalose + Glucose monomycolate (R13280, EC 2.3.1.-). Catalysed by diacylglycerol O-acyltransferase / trehalose O-mycolyltransferase / mycolyltransferase Ag85: ag85C, MJO58_14065, ag85A.

## Further reactions
- Trehalose dimycolate => Mycolic acid. Trehalose dimycolate + H2O <=> Mycolic acid + Trehalose monomycolate (R13279). Catalysed by trehalose dimycolate hydrolase: MJO58_05920; trehalose dimycolate hydrolase: MJO58_05210.
- Apo-[acyl-carrier protein] => Acyl-carrier protein. CoA + Apo-[acyl-carrier protein] <=> Adenosine 3',5'-bisphosphate + Acyl-carrier protein (R01625, EC 2.7.8.7). Catalysed by holo-[acyl-carrier protein] synthase: MJO58_19455; enterobactin synthetase component D / holo-[acyl-carrier protein] synthase: MJO58_09430.

## Other genes on the map
- MJO58_15285: acyl carrier protein [K02078]
- acpM (MJO58_16825): meromycolate extension acyl carrier protein AcpM [K02078]
- MJO58_19965: acyl carrier protein [K02078]
- MJO58_12640: acyl-ACP desaturase [K03921; EC 1.14.19.2, 1.14.19.11, 1.14.19.26]
- MJO58_24120: acyl-ACP desaturase [K03921; EC 1.14.19.2, 1.14.19.11, 1.14.19.26]
- MJO58_21490: acyl-ACP desaturase [K03922; EC 1.14.19.2, 1.14.19.-]
- MJO58_03715: cyclopropane mycolic acid synthase family methyltransferase [K26590; EC 2.1.1.-]
- pcaA (MJO58_03720): cyclopropane mycolic acid synthase PcaA [K26591]
- mmaA4 (MJO58_04475): hydroxymycolate synthase MmaA4 [K26592]
- MJO58_04480: cyclopropane mycolic acid synthase family methyltransferase [K26593]
- mmaA2 (MJO58_04485): cyclopropane mycolic acid synthase MmaA2 [K26595]
- MJO58_21055: cyclopropane mycolic acid synthase family methyltransferase [K26595]
- MJO58_04495: cyclopropane mycolic acid synthase family methyltransferase [K26594; EC 2.1.1.-]
- MJO58_03885: cyclopropane mycolic acid synthase family methyltransferase [K26596]
- MJO58_01525: F420-dependent hydroxymycolic acid dehydrogenase [K00120; EC 1.1.98.-]

## Modules complete in this genome
- Mycolic acid biosynthesis, meromycolic acid + alpha-carboxyacyl-CoA + trehalose => TMM => TDM/mAGP/GMM (M00887)
- Meromycolic acid biosynthesis, initiation and elongation FAS II (KasA) (M00885)
- Meromycolic acid biosynthesis, initiation and elongation FAS II (KasA and KasB) (M00886)
